AGORA2 Anaerostipes hadrus ERR1022423: Glyoxylate and dicarboxylate metabolism
Organism: Anaerostipes hadrus ERR1022423
8 reactions and 6 genes.

- H+ + (S)-lactaldehyde + NADH ⇌ (S)-propane-1,2-diol + NAD+ in the cytosol. lacaldehyde reductase (S-propane-1,2-diol forming) (EC 1.1.1.77), encoded by ERR1022423.contigs.RAST.CDS.1069.
- 2-phosphonatoglycolate(3-) + H2O → glycolate + phosphate in the cytosol. Phosphoglycolate Phosphatase (EC 3.1.3.18), encoded by ERR1022423.contigs.RAST.CDS.123.
- glycolate + O2 → glyoxylate + Hydrogen peroxide in the cytosol. Glycolate oxidase (EC 1.1.3.15), encoded by ERR1022423.contigs.RAST.CDS.1155 and unknown gene.
- glyoxylate + H2O + NAD+ → 2 H+ + NADH + oxalate(2-) in the cytosol. Glyoxylate Oxidase, encoded by ERR1022423.contigs.RAST.CDS.2221.
- glycolate + Ubiquinone-8 → glyoxylate + Ubiquinol-8 in the cytosol. Glycolate oxidase (EC 1.1.3.15), encoded by unknown gene and ERR1022423.contigs.RAST.CDS.1155 and unknown gene.
- glycolate + Menaquinone 8 → glyoxylate + Menaquinol 8 in the cytosol. Glycolate oxidase (EC 1.1.3.15), encoded by ERR1022423.contigs.RAST.CDS.1155 and unknown genes.
- 2-Demethylmenaquinone 8 + glycolate → 2-Demethylmenaquinol 8 + glyoxylate in the cytosol. Glycolate oxidase (EC 1.1.3.15), encoded by unknown gene and ERR1022423.contigs.RAST.CDS.1155 and unknown gene.
- L-tartrate → H2O + Oxaloacetate in the cytosol. L(+)-tartrate dehydratase (EC 4.2.1.32), encoded by ERR1022423.contigs.RAST.CDS.951 or ERR1022423.contigs.RAST.CDS.950.

Genes: ERR1022423.contigs.RAST.CDS.2221, ERR1022423.contigs.RAST.CDS.1155, ERR1022423.contigs.RAST.CDS.1069, ERR1022423.contigs.RAST.CDS.123, ERR1022423.contigs.RAST.CDS.951, ERR1022423.contigs.RAST.CDS.950